MapMan bin: Chromatin organisation > post-translational histone modification > histone deacetylation
Species: Lonicera japonica
Database: MapMan bin assignment (PLAZA 5.0)
Identifier: 12.3.2
Parent bin: Chromatin organisation > post-translational histone modification
Child terms with annotated genes: Chromatin organisation > post-translational histone modification > histone deacetylation > HD1 histone deacetylase family (21); Chromatin organisation > post-translational histone modification > histone deacetylation > HD2 histone deacetylase (1); Chromatin organisation > post-translational histone modification > histone deacetylation > SIRTUIN histone deacetylase (3)

Chromatin organisation > post-translational histone modification > histone deacetylation > HD1 histone deacetylase family (21):
Lj1C919T3, Lj2A182T28, Lj2A978G21, Lj2A991G80, Lj2C616G3, Lj3A1046T48, Lj4A44T42, Lj4A762T8, Lj4A814G49, Lj4C835T2, Lj5A128T67, Lj5C103T5, Lj6C798G9, Lj7C406G4, Lj8A219G32, Lj8A542T15, Lj8A547G7, Lj9A444G105, Lj9A574G30, Lj9C409T15, Lju41A28G115

Chromatin organisation > post-translational histone modification > histone deacetylation > HD2 histone deacetylase (1):
Lj2C128T7

Chromatin organisation > post-translational histone modification > histone deacetylation > SIRTUIN histone deacetylase (3):
Lj1A797G65, Lj1A890G48, Lj7C583G3
